Tac4
Organism: Rattus norvegicus
Protein name: Tachykinin-4

Receptors in cell-cell communication lists:
Tacr1 (Substance-P receptor): listed by ConnectomeDB2025; inferred from the human pair; PMID 11786503
Tacr2 (Substance-K receptor): listed by ConnectomeDB2025; inferred from the human pair; PMID 11786503
Tacr3 (Neuromedin-K receptor): listed by ConnectomeDB2025; inferred from the human pair; PMID 11786503